Folate transport and metabolism - Clostridium innocuum
KEGG pathway ciu04981
Organism: Clostridium innocuum (Prokaryotes > Bacteria > Clostridia > Clostridium)
Projected from a reference pathway through KEGG orthologs, so not all of it need apply to this organism.
Class: Organismal Systems > Digestive system

## Genes
- G4D55_10440: dihydrofolate reductase [K00287; EC 1.5.1.3]
- G4D55_15790: dihydropteroate synthase [K00548; EC 2.1.1.13]
- G4D55_01140: serine hydroxymethyltransferase [K00600; EC 2.1.2.1]
- G4D55_09710: 5-formyltetrahydrofolate cyclo-ligase [K01934; EC 6.3.3.2]
